Lipoprotein biosynthesis (diacylglyceryl transfer) in Mycobacterium innocens

Class: Protein modification. Proteins placed by automatic annotation (unreviewed entries).

Member: phosphatidylglycerol--prolipoprotein diacylglyceryl transferase (EC 2.5.1.145). Genes: lgt_2 (LAUMK13_02398, A0A498Q3S6)
  L-cysteinyl-[prolipoprotein] + a 1,2-diacyl-sn-glycero-3-phospho-(1'-sn-glycerol) = an S-1,2-diacyl-sn-glyceryl-L-cysteinyl-[prolipoprotein] + sn-glycerol 1-phosphate + H(+) [RHEA:56712]
